Haecon_GEMv07 (haecon-GEM): Nucleotide metabolism
Organism: Haemonchus contortus
107 reactions and 93 genes.

- dUDP + H2O -> dUMP + H+ + Pi in the cytosol. MAR03965, encoded by V3C99_013281.
- ADP + dUDP <-> ATP + dUMP in the cytosol. ATP:dUMP phosphotransferase, encoded by V3C99_010977.
- ATP + H2O -> AMP + H+ + PPi in the mitochondria. ATP diphosphohydrolase (diphosphate-forming), encoded by V3C99_002302.
- ATP + thymidine -> ADP + dTMP + H+ in the cytosol. ATP:thymidine 5'-phosphotransferase, encoded by V3C99_007351. PMID 1063125, 14519855, 3457791.
- adenosine + ATP -> ADP + AMP + H+ in the mitochondria. ATP:adenosine 5'-phosphotransferase, encoded by V3C99_010370.
- GTP + H2O -> GDP + H+ + Pi in the extracellular. GTP phosphohydrolase, encoded by V3C99_001006 or V3C99_002383 or V3C99_002598 or V3C99_003627 or V3C99_004584 or V3C99_004729 or V3C99_004735 or V3C99_004975 or V3C99_006714 or V3C99_006785 or V3C99_012725 or V3C99_013432 or V3C99_013941 or V3C99_014108. PMID 15652174, 16752921, 17095758.
- ATP + cytidine -> ADP + CMP + H+ in the cytosol. ATP:cytidine 5'-phosphotransferase, encoded by V3C99_009409 or V3C99_015901 or V3C99_015902. PMID 132087, 64250.
- ATP + H+ + sulfate -> adenylyl sulfate + PPi in the cytosol. ATP:sulfate adenylyltransferase, encoded by V3C99_009343. PMID 10679223.
- adenylyl sulfate + ATP -> ADP + H+ + PAPS in the cytosol. ATP:adenylylsulfate 3'-phosphotransferase, encoded by V3C99_009343. PMID 10679223, 11931637.
- H2O + IDP -> H+ + IMP + Pi in the extracellular. IDP phosphohydrolase, encoded by V3C99_002598 or V3C99_004584 or V3C99_014108. PMID 15652174, 16752921, 17095758.
- 5,6-Dihydrouracil + NAD+ <-> H+ + NADH + uracil in the cytosol. 5,6-dihydrouracil:NAD+ oxidoreductase, no gene assigned. PMID 1260500.
- 2-deoxy-D-ribose-1-phosphate + uracil <-> deoxyuridine + Pi in the cytosol. deoxyuridine:orthophosphate 2-deoxy-D-ribosyltransferase, encoded by V3C99_000905. PMID 14038100, 14156740, 6198074, 7838140.
- ATP + deoxyuridine -> ADP + dUMP + H+ in the cytosol. ATP:deoxyuridine 5'-phosphotransferase, encoded by V3C99_007351. PMID 1063125, 16630572, 3457791.
- ATP + deoxyadenosine -> ADP + dAMP + H+ in the cytosol. ATP:deoxyadenosine 5'-phosphotransferase, encoded by V3C99_009733. PMID 11812127, 202960.
- ATP + dUMP -> ADP + dUDP in the mitochondria. ATP:dUMP phosphotransferase, encoded by V3C99_010977. PMID 13363863.
- 10-formyl-THF + GAR -> H+ + N-formyl-GAR + THF in the cytosol. 10-formyltetrahydrofolate:5'-phosphoribosylglycinamide formyltransferase, encoded by V3C99_008702. PMID 11381136, 4084560, 9265631.
- guanosine + H2O -> NH3 + xanthosine in the cytosol. Guanosine aminohydrolase, no gene assigned. PMID 10348987, 14725335.
- Pi + RNA -> 0.18 ADP + 0.3 CDP + 0.34 GDP + 0.18 UDP in the cytosol. MAR07162, encoded by (V3C99_005879 or V3C99_016419) and (V3C99_003816 or V3C99_003825) and (V3C99_000596 or V3C99_018691) and V3C99_000124 and V3C99_000162 and V3C99_001315 and V3C99_001358 and V3C99_001401 and V3C99_001940 and V3C99_002713 and V3C99_002835 and V3C99_003178 and V3C99_003472 and V3C99_004108 and V3C99_004180 and V3C99_004806 and V3C99_005246 and V3C99_005564 and V3C99_006047 and V3C99_006059 and V3C99_009504 and V3C99_010686 and V3C99_012261 and V3C99_012739 and V3C99_012808 and V3C99_013872 and V3C99_013928 and V3C99_014325.
- CDP + GDP <-> CMP + GTP in the cytosol. MAR03967, encoded by V3C99_013510.
- ADP + CDP <-> ATP + CMP in the cytosol. ATP:CMP phosphotransferase, encoded by V3C99_013510. PMID 10462544, 11912132, 132087, 7581800, 8867780.
- CDP + UDP <-> CTP + UMP in the cytosol. MAR07863, encoded by V3C99_013510.
- CDP + dCDP <-> CTP + dCMP in the cytosol. MAR08463, encoded by V3C99_013510.
- 2 CDP <-> CMP + CTP in the cytosol. MAR08465, encoded by V3C99_013510.
- dCMP + H2O -> dUMP + NH3 in the cytosol. dCMP aminohydrolase, encoded by V3C99_004405. PMID 8448179.
- dCDP + dGDP <-> dCMP + dGTP in the cytosol. MAR08450, encoded by V3C99_013510.
- 2 dCDP <-> dCMP + dCTP in the cytosol. MAR08452, encoded by V3C99_013510.
- dADP + dCDP <-> dATP + dCMP in the cytosol. MAR08454, encoded by V3C99_013510.
- dADP + UDP <-> dATP + UMP in the cytosol. MAR07869, encoded by V3C99_013510.
- CDP + dADP <-> CMP + dATP in the cytosol. MAR08469, encoded by V3C99_013510.
- 2 UDP <-> UMP + UTP in the cytosol. MAR07865, encoded by V3C99_013510.
- GDP + UDP <-> GTP + UMP in the cytosol. MAR07867, encoded by V3C99_013510.
- dCDP + UDP <-> dCTP + UMP in the cytosol. MAR07871, encoded by V3C99_013510.
- CDP + dCDP <-> CMP + dCTP in the cytosol. MAR08471, encoded by V3C99_013510.
- dGDP + UDP <-> dGTP + UMP in the cytosol. MAR07873, encoded by V3C99_013510.
- CDP + dGDP <-> CMP + dGTP in the cytosol. MAR08448, encoded by V3C99_013510.
- dCDP + UDP <-> dCMP + UTP in the cytosol. MAR08456, encoded by V3C99_013510.
- CDP + UDP <-> CMP + UTP in the cytosol. MAR08467, encoded by V3C99_013510.
- H2O + RNA -> 0.18 AMP + 0.3 CMP + 0.34 GMP + H+ + 0.18 UMP in the cytosol. MAR07164, encoded by (V3C99_000818 and V3C99_001000) or V3C99_014718.
- AMP + H2O -> adenosine + Pi in the lysosome. adenosine 5'-monophosphate phosphohydrolase, encoded by V3C99_005535 or V3C99_017395.
- H2O + UMP -> Pi + uridine in the lysosome. uridine 5'-monophosphate phosphohydrolase, encoded by V3C99_005535 or V3C99_017395.
- H2O + UMP -> Pi + uridine in the mitochondria. uridine 5'-monophosphate phosphohydrolase, encoded by V3C99_005535 or V3C99_017395.
- CMP + H2O -> cytidine + Pi in the lysosome. cytidine-5'-monophosphate phosphohydrolase, encoded by V3C99_005535 or V3C99_017395.
- dTMP + H2O -> Pi + thymidine in the lysosome. thymidylate 5'-phosphohydrolase, encoded by V3C99_005535 or V3C99_017395.
- GMP + H2O -> guanosine + Pi in the lysosome. guanosine 5'-monophosphate phosphohydrolase, encoded by V3C99_005535 or V3C99_017395.
- ADP + GDP <-> AMP + GTP in the mitochondria. MAR07801, encoded by V3C99_013668 or V3C99_013669 or V3C99_013678.
- 2 UDP <-> UMP + UTP in the nucleus. MAR07866, encoded by V3C99_013510.
- CDP + UDP <-> CTP + UMP in the nucleus. MAR07864, encoded by V3C99_013510.
- 0.18 ATP + 0.3 CTP + 0.34 GTP + 0.18 UTP -> PPi + RNA in the nucleus. nucleoside-triphosphate:RNA nucleotidyltransferase (DNA-directed), encoded by (V3C99_005879 or V3C99_016419) and (V3C99_003816 or V3C99_003825) and (V3C99_000596 or V3C99_018691) and V3C99_000124 and V3C99_000162 and V3C99_001315 and V3C99_001358 and V3C99_001401 and V3C99_001940 and V3C99_002713 and V3C99_002835 and V3C99_003178 and V3C99_003472 and V3C99_004108 and V3C99_004180 and V3C99_004806 and V3C99_005246 and V3C99_005564 and V3C99_006047 and V3C99_006059 and V3C99_009504 and V3C99_010686 and V3C99_012261 and V3C99_012739 and V3C99_012808 and V3C99_013872 and V3C99_013928 and V3C99_014325.
- ADP + CTP <-> ATP + CDP in the nucleus. ATP:CDP phosphotransferase, encoded by V3C99_006384.
- CDP + dGDP <-> CMP + dGTP in the nucleus. MAR08449, encoded by V3C99_013510.
- 0.3 dATP + 0.2 dCTP + 0.2 dGTP + 0.3 dTTP -> DNA + PPi in the nucleus. Deoxynucleoside triphosphate:DNA deoxynucleotidyltransferase, encoded by (V3C99_008793 and V3C99_017062) or (V3C99_001531 and V3C99_006184) or (V3C99_001531 and V3C99_006184 and V3C99_006198 and V3C99_007528 and V3C99_008793 and V3C99_011035 and V3C99_017062) or V3C99_000999 or V3C99_001204 or V3C99_001205 or V3C99_001552 or V3C99_002906 or V3C99_006506 or V3C99_010862 or V3C99_011035.
- DNA + H2O -> 0.3 dAMP + 0.2 dCMP + 0.2 dGMP + 0.3 dTMP + H+ in the nucleus. MAR07163, encoded by (V3C99_000818 and V3C99_001000) or V3C99_014718.
- dCDP + dGDP <-> dCMP + dGTP in the nucleus. MAR08451, encoded by V3C99_013510.
- 2 dCDP <-> dCMP + dCTP in the nucleus. MAR08453, encoded by V3C99_013510.
- dADP + dCDP <-> dATP + dCMP in the nucleus. MAR08455, encoded by V3C99_013510.
- dADP + UDP <-> dATP + UMP in the nucleus. MAR07870, encoded by V3C99_013510.
- ADP + dATP <-> ATP + dADP in the nucleus. ATP:dADP phosphotransferase, encoded by V3C99_006384.
- CDP + dADP <-> CMP + dATP in the nucleus. MAR08470, encoded by V3C99_013510.
- GDP + UDP <-> GTP + UMP in the nucleus. MAR07868, encoded by V3C99_013510.
- dCDP + UDP <-> dCTP + UMP in the nucleus. MAR07872, encoded by V3C99_013510.
- ADP + dCTP <-> ATP + dCDP in the nucleus. ATP:dCDP phosphotransferase, encoded by V3C99_006384.
- dCDP + UDP <-> dCMP + UTP in the nucleus. MAR08457, encoded by V3C99_013510.
- ADP + dCDP <-> ATP + dCMP in the nucleus. ATP:dCMP phosphotransferase, encoded by V3C99_013510.
- CDP + dCDP <-> CTP + dCMP in the nucleus. MAR08460, encoded by V3C99_013510.
- 2 CDP <-> CMP + CTP in the nucleus. MAR08466, encoded by V3C99_013510.
- dCDP + GDP <-> dCMP + GTP in the nucleus. MAR08462, encoded by V3C99_013510.
- ADP + UTP <-> ATP + UDP in the nucleus. ATP:UDP phosphotransferase, encoded by V3C99_006384.
- CDP + UDP <-> CMP + UTP in the nucleus. MAR08468, encoded by V3C99_013510.
- CDP + dCDP <-> CMP + dCTP in the nucleus. MAR08472, encoded by V3C99_013510.
- dGDP + UDP <-> dGTP + UMP in the nucleus. MAR07874, encoded by V3C99_013510.
- ADP + dGTP <-> ATP + dGDP in the nucleus. ATP:dGDP phosphotransferase, encoded by V3C99_006384.
- ADP + UDP <-> ATP + UMP in the nucleus. ATP:UMP phosphotransferase, encoded by V3C99_013510.
- ADP + CDP <-> ATP + CMP in the nucleus. ATP:CMP phosphotransferase, encoded by V3C99_013510.
- CDP + GDP <-> CMP + GTP in the nucleus. MAR08464, encoded by V3C99_013510.
- ADP + dITP <-> ATP + dIDP in the cytosol. ATP:dIDP phosphotransferase, encoded by V3C99_006384.
- dITP + H2O -> dIMP + H+ + PPi in the cytosol. MAR07879, encoded by V3C99_002302.
- ADP + dITP <-> ATP + dIDP in the nucleus. ATP:dIDP phosphotransferase, encoded by V3C99_006384.
- ADP + GTP <-> ATP + GDP in the nucleus. ATP:GDP phosphotransferase, encoded by V3C99_006384.
- ADP + UTP <-> ATP + UDP in the mitochondria. ATP:UDP phosphotransferase, encoded by V3C99_006384.
- ADP + dTTP <-> ATP + dTDP in the mitochondria. ATP:dTDP phosphotransferase, encoded by V3C99_006384.
- ADP + dTTP <-> ATP + dTDP in the nucleus. ATP:dTDP phosphotransferase, encoded by V3C99_006384.
- ADP + dUTP <-> ATP + dUDP in the nucleus. ATP:dUDP phosphotransferase, encoded by V3C99_006384.
- ADP + dCTP <-> ATP + dCDP in the mitochondria. ATP:dCDP phosphotransferase, encoded by V3C99_006384.
- ADP + ITP <-> ATP + IDP in the nucleus. ATP:IDP phosphotransferase, encoded by V3C99_006384.
- ADP + dITP <-> ATP + dIDP in the mitochondria. ATP:dIDP phosphotransferase, encoded by V3C99_006384.
- ADP + ITP <-> ATP + IDP in the mitochondria. ATP:IDP phosphotransferase, encoded by V3C99_006384.
- cGMP + H2O -> GMP + H+ in the nucleus. Guanosine 3',5'-cyclic phosphate 5'-nucleotidohydrolase, encoded by V3C99_002404 or V3C99_003274 or V3C99_004043 or V3C99_006014 or V3C99_012290 or V3C99_013385.
- cGMP + H2O -> GMP + H+ in the Golgi apparatus. Guanosine 3',5'-cyclic phosphate 5'-nucleotidohydrolase, encoded by V3C99_002404 or V3C99_003274 or V3C99_004043 or V3C99_006014 or V3C99_012290 or V3C99_013385.
- cAMP + H2O -> AMP + H+ in the Golgi apparatus. adenosine 3',5'-phosphate 5'-nucleotidohydrolase, encoded by V3C99_002404 or V3C99_003274 or V3C99_004043 or V3C99_006014 or V3C99_012290 or V3C99_013385.
- ADP-glucose + H2O -> AMP + glucose-1-phosphate + 2 H+ in the cytosol. ADP-glucose glucose-1-phosphohydrolase, encoded by V3C99_011356 or V3C99_017371.
- ADP-mannose + H2O -> AMP + 2 H+ + mannose-1-phosphate in the cytosol. ADPmannose sugarphosphohydrolase, encoded by V3C99_011356 or V3C99_017371.
- ATP + cytidine -> ADP + CMP + H+ in the mitochondria. ATP:cytidine 5'-phosphotransferase, encoded by V3C99_009409 or V3C99_015901 or V3C99_015902.
- deoxyadenosine + H2O -> deoxyinosine + NH3 in the extracellular. deoxyadenosine aminohydrolase, encoded by V3C99_009733.
- ATP + 2 H2O -> AMP + 2 H+ + 2 Pi in the extracellular. ATP diphosphohydrolase (phosphate-forming), encoded by V3C99_002598 or V3C99_004584 or V3C99_014108.
- dADP + dGDP <-> dATP + dGMP in the mitochondria. MAR08481, no gene assigned.
- H+ + NADPH + oxidized thioredoxin -> NADP+ + thioredoxin in the mitochondria. NADPH:oxidized-thioredoxin oxidoreductase, encoded by V3C99_001116. PMID 5553404, 5671058.
- dUTP + H2O -> dUMP + H+ + PPi in the nucleus. dUTP nucleotidohydrolase, encoded by V3C99_013281.
- ATP + inosine -> ADP + H+ + IMP in the mitochondria. ATP:inosine 5'-phosphotransferase, no gene assigned.
- H2O + UDP -> H+ + Pi + UMP in the Golgi apparatus. UDP phosphohydrolase, encoded by V3C99_002598 or V3C99_004584 or V3C99_014108.
- adenosine + Pi <-> adenine + ribose-1-phosphate in the cytosol. adenosine:phosphate alpha-D-ribosyltransferase, encoded by V3C99_008499.
- H2O + UMP -> Pi + uridine in the extracellular. uridine 5'-monophosphate phosphohydrolase, encoded by V3C99_005535.
- H2O + XTP -> H+ + PPi + xanthosine-5-phosphate in the cytosol. XTP pyrophosphohydrolase, encoded by V3C99_002302.
- H2O + ITP -> H+ + IMP + PPi in the cytosol. Inosine 5'-triphosphate pyrophosphohydrolase, encoded by V3C99_002302.
- dCMP + H2O -> deoxycytidine + Pi in the lysosome. 2'-deoxycytidine 5'-monophosphate phosphohydrolase, encoded by V3C99_002548.
- dAMP + H2O -> deoxyadenosine + Pi in the lysosome. 2'-deoxyadenosine 5'-monophosphate phosphohydrolase, encoded by V3C99_002548.
- dGMP + H2O -> deoxyguanosine + Pi in the lysosome. 2'-deoxyguanosine 5'-monophosphate phosphohydrolase, encoded by V3C99_002548.
- H2O + ADP-ribose -> AMP + 2 H+ + ribose-5-phosphate in the mitochondria. ADPribose Diphosphatase, Mitochondrial, encoded by V3C99_011356. PMID 12427752, 12948489, 15347676.